EMBL GEMs Bathymodiolus azoricus thioautotrophic gill symbiont BazSymA: genome-scale metabolic model of Bathymodiolus azoricus thioautotrophic gill symbiont BazSymA
Built automatically with CarveMe from the RefSeq genome (Machado et al. 2018, PMID 30192979).

The model has 1058 reactions, 831 metabolites and 424 genes. Metabolites by compartment: cytosol 636, periplasm 125, extracellular space 70.
The model file names no subsystems; reactions are grouped by the subsystem or pathway that their identifiers have in BiGG, VMH, KEGG or MetaCyc, so a group may be only a fragment of its pathway.

Subsystems (reactions, genes):
- Glycerophospholipid metabolism: 121, 14
- Cofactor and Prosthetic Group Biosynthesis: 114, 87
- Cell Envelope Biosynthesis: 110, 33
- Transport, Inner Membrane: 76, 8
- Exchange and demand reactions: 76, 0
- Nucleotide Salvage Pathway: 62, 24
- Transport: 36, 22
- Alternate Carbon Metabolism: 27, 17
- Transport, Outer Membrane Porin: 24, 0
- Murein Recycling: 21, 12
- Lipopolysaccharide Biosynthesis / Recycling: 21, 15
- Purine and Pyrimidine Biosynthesis: 20, 19
- Tyrosine, Tryptophan, and Phenylalanine Metabolism: 19, 22
- Inorganic Ion Transport and Metabolism: 17, 13
- Oxidative Phosphorylation: 17, 19
- Arginine and proline metabolism: 16, 16
- Membrane Lipid Metabolism: 15, 13
- Transport, extracellular: 15, 6
- Valine, leucine, and isoleucine metabolism: 15, 10
- Cysteine Metabolism: 13, 15
- Folate Metabolism: 12, 12
- Murein Biosynthesis: 12, 5
- Glycolysis / Gluconeogenesis: 11, 12
- PHAs Metabolism: 10, 1
- Methionine Metabolism: 10, 9
- Threonine and Lysine Metabolism: 10, 9
- Histidine metabolism: 10, 10
- Citric Acid Cycle: 8, 7
- Alanine and Aspartate Metabolism: 8, 7
- Glycine and Serine Metabolism: 7, 7
- Nitrogen metabolism: 6, 5
- Pentose phosphate pathway: 6, 4
- Reactions with no subsystem: 5, 4
- Fatty Acid Metabolism: 5, 0
- Glutamate metabolism: 5, 5
- Aromatic Compound degradation: 4, 1
- Vitamins and Cofactor Biosynthesis: 4, 2
- Anaplerotic Reactions: 4, 2
- NAD Metabolism: 4, 4
- Nucleotides and nucleic acids: 3, 1
- Transport, Outer Membrane: 3, 0
- Purine metabolism: 3, 0
- Polyprenyl Metabolism: 3, 2
- Energy Metabolism: 3, 4
- Glycine, serine and threonine metabolism: 3, 2
- Glyoxylate and dicarboxylate metabolism: 3, 5
- Methylglyoxal Metabolism: 3, 4
- Glycine, serine, alanine, and threonine metabolism: 3, 2
- Amino acids and related molecules: 3, 1
- Lipids: 2, 0
- Pyruvate metabolism: 2, 1
- Nucleotides: 2, 2
- Purine synthesis: 2, 1
- Pyrimidine metabolism: 2, 1
- Folate biosynthesis: 2, 1
- Riboflavin metabolism: 2, 2
- Fructose and mannose metabolism: 2, 2
- Carbohydrates and related molecules: 2, 1
- Calvin cycle/Pentose phosphate pathway: 2, 1
- Membrane bioenergetics: 2, 1
- Biomass and maintenance functions: 2, 3
- Amino Acid Metabolism: 2, 2
- Gluconeogenesis: 2, 2
- Respiration: 2, 1
- Aminosugars metabolism: 1, 0
- Nucleotide Metabolism: 1, 1
- Thiamine metabolism: 1, 0
- IMP Biosynthesis: 1, 2
- Stickland Reaction: 1, 1
- ARG transport: 1, 0
- Other Amino Acid Metabolism: 1, 1
- Photosynthesis: 1, 0
- One carbon pool by folate: 1, 0
- Glutathione metabolism: 1, 0
- Butanoate metabolism: 1, 1
- Central Metabolism: 1, 0
- Anaplerotic Pathway: 1, 0
- Inositol phosphate metabolism: 1, 0
- Wood Ljungadhl Pathway: 1, 0
- Other: 1, 0
- TCA cycle: 1, 0
- Carbon fixation: 1, 2
- Alanine, aspartate and glutamate metabolism: 1, 1
- Oxidoreduction of electron transfer metabolites: 1, 0
- Phosphate and sulfur: 1, 0
- Cofactor and Prosthetic Group Metabolism: 1, 3

Biomass reaction Biomass reaction: 0.000215957 10-Formyltetrahydrofolate + 0.497466 L-Alanine + 0.000215957 S-Adenosyl-L-methionine + 0.286451 L-Arginine + 0.233442 L-Asparagine + 0.233442 L-Aspartate + 52.4155 ATP + 0.00504062 Calcium + 0.00504062 Chloride + 0.000557809 Coenzyme A + 9.68419e-05 Co2+ + 0.129292 CTP + 0.000686609 Cu2+ + 0.0886878 L-Cysteine + 0.0253397 DATP + 0.0261638 DCTP + 0.0261638 DGTP + 0.0253397 DTTP + 0.000215957 Flavin adenine dinucleotide oxidized + 0.00650293 Fe2+ + 0.00756142 Fe3+ + 0.254849 L-Glutamine + 0.254849 L-Glutamate + 0.59329 Glycine + 0.208303 GTP + 47.0666 H2O + 0.0917461 L-Histidine + 0.281354 L-Isoleucine + 0.189029 Potassium + 0.436303 L-Leucine + 0.332324 L-Lysine + 0.148832 L-Methionine + 0.00840103 Magnesium + 0.000215957 5,10-Methylenetetrahydrofolate + 0.000669178 Mn2+ + 9.68419e-05 Menaquinol 8 + 0.00177318 Nicotinamide adenine dinucleotide + 0.000432883 Nicotinamide adenine dinucleotide phosphate + 0.179414 L-Phenylalanine + 0.214074 L-Proline + 0.000215957 Pyridoxal 5'-phosphate + 0.000215957 Riboflavin + 0.208977 L-Serine + 0.004201 Sulfate + 0.000215957 5,6,7,8-Tetrahydrofolate + 0.000215957 Thiamine diphosphate + 0.245675 L-Threonine + 0.0550478 L-Tryptophan + 0.133541 L-Tyrosine + 0.0968419 Undecaprenyl-diphospho-N-acetylmuramoyl-(N-acetylglucosamine)-L-ala-D-glu-meso-2,6-diaminopimeloyl-D-ala-D-ala + 0.139553 UTP + 0.409798 L-Valine + 0.000330231 Zinc => 52.2462 ADP + 52.2462 H+ + 52.242 Phosphate + 0.749462 Diphosphate